A KEGG organism pathway
Organism: Rhodococcus rhodochrous (Prokaryotes > Bacteria > Actinomycetota > Rhodococcus)
Genes are placed on KEGG's reference pathway by orthology. The organism may not use every step.

Reaction sequence 1
1) Catechol => cis,cis-Muconate. Catechol + Oxygen <=> cis,cis-Muconate (R00817, EC 1.13.11.1). Catalysed by catechol 1,2-dioxygenase: catA1 (4535765_04631).
2) cis,cis-Muconate <=> (S)-5-Oxo-2,5-dihydrofuran-2-acetate (R06989, EC 5.5.1.1). Catalysed by muconate cycloisomerase: catB (4535765_04630).
3) (S)-5-Oxo-2,5-dihydrofuran-2-acetate <=> 2-Oxo-2,3-dihydrofuran-5-acetate (R06990, EC 5.3.3.4). Catalysed by muconolactone D-isomerase: catC (4535765_04629).
4) 2-Oxo-2,3-dihydrofuran-5-acetate => 3-Oxoadipate. 2-Oxo-2,3-dihydrofuran-5-acetate + H2O <=> 3-Oxoadipate (R02991, EC 3.1.1.24). Catalysed by 3-oxoadipate enol-lactonase: catD_1 (4535765_01197); 3-oxoadipate enol-lactonase / 4-carboxymuconolactone decarboxylase: catD_6 (4535765_04606).

Reaction sequence 2 (genes listed for only part of it)
1) Cyclohexane-1-carboxylate => Cyclohexane-1-carbonyl-CoA. Cyclohexane-1-carboxylate + CoA + ATP <=> Cyclohexane-1-carbonyl-CoA + AMP + Diphosphate (R05620, EC 6.2.1.-). Catalysed by cyclohexanecarboxylate-CoA ligase: fadK_3 (4535765_01848).
2) Cyclohexane-1-carbonyl-CoA => Cyclohex-1-ene-1-carbonyl-CoA. Reaction R05619. No gene is listed for this step.
3) Cyclohex-1-ene-1-carbonyl-CoA => 2-Hydroxycyclohexane-1-carbonyl-CoA. Reaction R05600. No gene is listed for this step.
4) 2-Hydroxycyclohexane-1-carbonyl-CoA => 2-Oxocyclohexane-1-carbonyl-CoA. 2-Hydroxycyclohexane-1-carbonyl-CoA + NAD+ <=> 2-Oxocyclohexane-1-carbonyl-CoA + NADH + H+ (R05582, EC 1.1.1.-). Catalysed by 2-hydroxycyclohexanecarboxyl-CoA dehydrogenase: fabG_13 (4535765_04320), fabG_19 (4535765_04551).
5) 2-Oxocyclohexane-1-carbonyl-CoA => Pimeloyl-CoA. 2-Oxocyclohexane-1-carbonyl-CoA + H2O <=> Pimeloyl-CoA (R05592, EC 3.1.2.-). Catalysed by 2-ketocyclohexanecarboxyl-CoA hydrolase: menB_4 (4535765_04550).

Further reactions
  Cyclohexane-1-carboxylate => trans-4-Hydroxycyclohexanecarboxylate. Cyclohexane-1-carboxylate + 2 Reduced ferredoxin + Oxygen + 2 H+ <=> trans-4-Hydroxycyclohexanecarboxylate + 2 Oxidized ferredoxin + H2O (R13327, EC 1.14.15.40). Catalysed by 3-phenylpropionate/trans-cinnamate dioxygenase ferredoxin reductase component: thcD_1 (4535765_00396), andAa (4535765_01806).
  2-Hydroxymuconate semialdehyde => 2-Hydroxy-2,4-pentadienoate. 2-Hydroxy-2,4-pentadienoate + Formate <=> 2-Hydroxymuconate semialdehyde + H2O (R02604, EC 3.7.1.9). Catalysed by 2-hydroxymuconate-semialdehyde hydrolase: xylF_2 (4535765_04589).
  2-Hydroxy-2,4-pentadienoate => 4-Hydroxy-2-oxopentanoate. 2-Hydroxy-2,4-pentadienoate + H2O <=> 4-Hydroxy-2-oxopentanoate (R02601, EC 4.2.1.80). Catalysed by 2-keto-4-pentenoate hydratase: cmtF (4535765_04743).
  4-Hydroxy-2-oxopentanoate => Acetaldehyde + Pyruvate. Acetaldehyde + Pyruvate <=> 4-Hydroxy-2-oxopentanoate (R00750, EC 4.1.3.39). Catalysed by 4-hydroxy 2-oxovalerate aldolase: mhpE (4535765_04741).
  Acetaldehyde <=> Acetyl-CoA. Acetaldehyde + CoA + NAD+ <=> Acetyl-CoA + NADH + H+ (R00228, EC 1.2.1.10). Catalysed by acetaldehyde dehydrogenase: dmpF (4535765_04742).
  2-Hydroxymuconate semialdehyde => 2-Hydroxymuconate. 2-Hydroxymuconate semialdehyde + NAD+ + H2O <=> 2-Hydroxymuconate + NADH + H+ (R02762, EC 1.2.1.85). Catalysed by aminomuconate-semialdehyde/2-hydroxymuconate-6-semialdehyde dehydrogenase: amnC_1 (4535765_01258), amnC_2 (4535765_01264).
  2-Hydroxymuconate <=> gamma-Oxalocrotonate (R03966, EC 5.3.2.6). Catalysed by 4-oxalocrotonate tautomerase: dmpI (4535765_02887).
  gamma-Oxalocrotonate => 2-Hydroxy-2,4-pentadienoate. gamma-Oxalocrotonate <=> 2-Hydroxy-2,4-pentadienoate + CO2 (R02602, EC 4.1.1.77). Catalysed by 2-oxo-3-hexenedioate decarboxylase: amnE (4535765_01257).
  2-Maleylacetate => 3-Oxoadipate. 3-Oxoadipate + NAD+ <=> 2-Maleylacetate + NADH + H+ (R02988, EC 1.3.1.32). Catalysed by maleylacetate reductase: tfdF (4535765_01090).
  3-Oxoadipyl-CoA => Succinyl-CoA + Acetyl-CoA. Succinyl-CoA + Acetyl-CoA <=> CoA + 3-Oxoadipyl-CoA (R00829, EC 2.3.1.16). Catalysed by acetyl-CoA acyltransferase: fadA_1 (4535765_00167), pcaF (4535765_00606), fadA_3 (4535765_00646), fadA_4 (4535765_01826), paaJ (4535765_02166), fadA_5 (4535765_04346), thlA_3 (4535765_04370), fadA_6 (4535765_04730).
  2-Maleylacetate => 3-Oxoadipate. 3-Oxoadipate + NADP+ <=> 2-Maleylacetate + NADPH + H+ (R02989, EC 1.3.1.32). Catalysed by maleylacetate reductase: tfdF.
  3,4-Dihydroxybenzoate => 3-Carboxy-cis,cis-muconate. 3,4-Dihydroxybenzoate + Oxygen <=> 3-Carboxy-cis,cis-muconate (R01631, EC 1.13.11.3). Catalysed by protocatechuate 3,4-dioxygenase, beta subunit: pcaH (4535765_01895).
  3-Carboxy-cis,cis-muconate => 2-Carboxy-2,5-dihydro-5-oxofuran-2-acetate. 2-Carboxy-2,5-dihydro-5-oxofuran-2-acetate <=> 3-Carboxy-cis,cis-muconate (R03307, EC 5.5.1.2). Catalysed by 3-carboxy-cis,cis-muconate cycloisomerase: pcaB (4535765_04605).
  2-Carboxy-2,5-dihydro-5-oxofuran-2-acetate <=> 2-Oxo-2,3-dihydrofuran-5-acetate. 2-Carboxy-2,5-dihydro-5-oxofuran-2-acetate <=> 2-Oxo-2,3-dihydrofuran-5-acetate + CO2 (R03470, EC 4.1.1.44). Catalysed by 4-carboxymuconolactone decarboxylase: 4535765_00820, 4535765_01180, 4535765_04332; 3-oxoadipate enol-lactonase / 4-carboxymuconolactone decarboxylase: catD_6.
  Parapyruvate => Pyruvate. Parapyruvate <=> 2 Pyruvate (R00008, EC 4.1.3.17). Catalysed by 4-hydroxy-4-methyl-2-oxoglutarate aldolase: proA_1 (4535765_02509).
  4-Hydroxybenzoate <=> 3,4-Dihydroxybenzoate. 4-Hydroxybenzoate + Oxygen + NADPH + H+ <=> 3,4-Dihydroxybenzoate + NADP+ + H2O (R01298, EC 1.14.13.2). Catalysed by p-hydroxybenzoate 3-monooxygenase: pobA (4535765_04818).
  Pimeloyl-CoA => 6-Carboxyhex-2-enoyl-CoA. Pimeloyl-CoA + NAD+ <=> 6-Carboxyhex-2-enoyl-CoA + NADH + H+ (R05311, EC 1.3.1.62). Catalysed by pimeloyl-CoA dehydrogenase large subunit: 4535765_04871; pimeloyl-CoA dehydrogenase small subunit: 4535765_00285.
  3-Hydroxypimeloyl-CoA => 3-Oxopimeloyl-CoA. 3-Hydroxypimeloyl-CoA + NAD+ <=> 3-Oxopimeloyl-CoA + NADH + H+ (R05305, EC 1.1.1.35). Catalysed by 3-hydroxyacyl-CoA dehydrogenase / enoyl-CoA hydratase / 3-hydroxybutyryl-CoA epimerase: fadJ (4535765_00409).
  3-Oxopimeloyl-CoA => Glutaryl-CoA. 3-Oxopimeloyl-CoA + CoA <=> Glutaryl-CoA + Acetyl-CoA (R05586, EC 2.3.1.16). Catalysed by acetyl-CoA acyltransferase: fadA_1, pcaF, fadA_3, fadA_4, paaJ, fadA_5, thlA_3, fadA_6.
  Glutaryl-CoA => Crotonoyl-CoA. Glutaryl-CoA + Electron-transferring flavoprotein <=> Crotonoyl-CoA + Reduced electron-transferring flavoprotein + CO2 (R02488, EC 1.3.8.6). Catalysed by glutaryl-CoA dehydrogenase: 4535765_04560.
  Crotonoyl-CoA => (S)-3-Hydroxybutanoyl-CoA. (S)-3-Hydroxybutanoyl-CoA <=> Crotonoyl-CoA + H2O (R03026, EC 4.2.1.17). Catalysed by enoyl-CoA hydratase: echA8_6 (4535765_01664), 4535765_03204; 3-hydroxyacyl-CoA dehydrogenase / enoyl-CoA hydratase / 3-hydroxybutyryl-CoA epimerase: fadJ.
  (S)-3-Hydroxybutanoyl-CoA => Acetoacetyl-CoA. (S)-3-Hydroxybutanoyl-CoA + NADP+ <=> Acetoacetyl-CoA + NADPH + H+ (R01976, EC 1.1.1.157). Catalysed by 3-hydroxybutyryl-CoA dehydrogenase: fadB2_1 (4535765_03765), fadB2_2 (4535765_04424).
  Acetoacetyl-CoA => Acetyl-CoA. 2 Acetyl-CoA <=> CoA + Acetoacetyl-CoA (R00238, EC 2.3.1.16, 2.3.1.9). Catalysed by acetyl-CoA C-acetyltransferase: fadA_2 (4535765_00408), pcaF, thlA_1 (4535765_00618), fadA_3, 4535765_00655, 4535765_01102, thlA_2 (4535765_01620), 4535765_01715, fadA_4, fadI (4535765_04197), 4535765_04315, thlA_3, bktB (4535765_04608), catF (4535765_04725); acetyl-CoA acyltransferase: fadA_1, pcaF, fadA_3, fadA_4, paaJ, fadA_5, thlA_3, fadA_6.
  3-Hydroxybenzoate => 2,5-Dihydroxybenzoate. 3-Hydroxybenzoate + Oxygen + NADH + H+ <=> 2,5-Dihydroxybenzoate + NAD+ + H2O (R02589, EC 1.14.13.24). Catalysed by 3-hydroxybenzoate 6-monooxygenase: xlnD (4535765_00318), 4535765_01432.
  4-Carboxy-4-hydroxy-2-oxoadipate <=> Oxaloacetate + Pyruvate (R00350, EC 4.1.3.17). Catalysed by 4-hydroxy-4-methyl-2-oxoglutarate aldolase: proA_1.
  Benzoate => (1R,6S)-1,6-Dihydroxycyclohexa-2,4-diene-1-carboxylate. Benzoate + NADH + H+ + Oxygen <=> (1R,6S)-1,6-Dihydroxycyclohexa-2,4-diene-1-carboxylate + NAD+ (R05621, EC 1.14.12.10). Catalysed by benzoate/toluate 1,2-dioxygenase subunit alpha: benA (4535765_04641); benzoate/toluate 1,2-dioxygenase subunit beta: benB (4535765_04642); benzoate/toluate 1,2-dioxygenase reductase component: benC (4535765_04643).
  (1R,6S)-1,6-Dihydroxycyclohexa-2,4-diene-1-carboxylate => Catechol. (1R,6S)-1,6-Dihydroxycyclohexa-2,4-diene-1-carboxylate + NAD+ <=> Catechol + NADH + CO2 + H+ (R00813, EC 1.3.1.25). Catalysed by dihydroxycyclohexadiene carboxylate dehydrogenase: benD (4535765_04644).
  Benzoate => (1R,6S)-1,6-Dihydroxycyclohexa-2,4-diene-1-carboxylate. Benzoate + NADPH + H+ + Oxygen <=> (1R,6S)-1,6-Dihydroxycyclohexa-2,4-diene-1-carboxylate + NADP+ (R05622, EC 1.14.12.10). Catalysed by benzoate/toluate 1,2-dioxygenase subunit alpha: benA; benzoate/toluate 1,2-dioxygenase subunit beta: benB; benzoate/toluate 1,2-dioxygenase reductase component: benC.

Compounds on the reference map, across all species
Pyruvate; Acetyl-CoA; Oxaloacetate; Acetaldehyde; Catechol; Succinyl-CoA; Phenol; 4-Hydroxybenzoate; Benzoate; 2,3-Dihydroxybenzoate; 3,4-Dihydroxybenzoate; Acetoacetyl-CoA; Benzoyl-CoA; Glutaryl-CoA; Hydroquinone; 3-Hydroxybenzoate; 2-Hydroxy-2,4-pentadienoate; 2,5-Dihydroxybenzoate; 2-Hydroxymuconate semialdehyde; 3-Oxoadipate; Crotonoyl-CoA; Pimeloyl-CoA; (S)-3-Hydroxybutanoyl-CoA; 3-Carboxy-cis,cis-muconate; 2-Carboxy-2,5-dihydro-5-oxofuran-2-acetate; Benzene; Resorcinol; 2-Maleylacetate; 3-Oxoadipyl-CoA; Glutaconyl-1-CoA; cis,cis-Muconate; 2-Hydroxymuconate; 4-Methoxybenzoate; Benzene-1,2,4-triol; 4-Hydroxybenzoyl-CoA; gamma-Oxalocrotonate; 2-Oxo-2,3-dihydrofuran-5-acetate; 4-Hydroxy-2-oxopentanoate; 2-Pyrone-4,6-dicarboxylate; 3-Hydroxy-cis,cis-muconate; 4-Oxocyclohexanecarboxylate; cis-1,2-Dihydrobenzene-1,2-diol; 4-Carboxy-4-hydroxy-2-oxoadipate; (1E,3E)-4-Hydroxybuta-1,3-diene-1,2,4-tricarboxylate; trans-4-Hydroxycyclohexanecarboxylate; (1E)-4-Oxobut-1-ene-1,2,4-tricarboxylate; 3-Carboxy-2-hydroxymuconate semialdehyde; 4-Carboxy-2-hydroxymuconate semialdehyde; 3-Carboxy-2,5-dihydro-5-oxofuran-2-acetate; 2-Hydroxy-2-hydropyrone-4,6-dicarboxylate; Parapyruvate; 4-Methylene-2-oxoglutarate; (1R,6S)-1,6-Dihydroxycyclohexa-2,4-diene-1-carboxylate; Cyclohexa-1,5-diene-1-carbonyl-CoA; 2-Aminobenzenesulfonate; 3-Sulfocatechol; 3-Hydroxypimeloyl-CoA; 3-Oxopimeloyl-CoA; 6-Carboxyhex-2-enoyl-CoA; 6-Hydroxycyclohex-1-ene-1-carbonyl-CoA; Cyclohexa-2,5-diene-1-carbonyl-CoA; Cyclohexa-1,4-diene-1-carbonyl-CoA; Cyclohex-1-ene-1-carbonyl-CoA; 2-Hydroxycyclohexane-1-carbonyl-CoA; 2-Oxocyclohexane-1-carbonyl-CoA; 6-Oxocyclohex-1-ene-1-carbonyl-CoA; Cyclohexane-1-carboxylate; Cyclohexane-1-carbonyl-CoA; 5-Carboxy-2-pentenoyl-CoA; (S)-5-Oxo-2,5-dihydrofuran-2-acetate; 3,4-Didehydroadipyl-CoA; 3,4-Didehydroadipyl-CoA semialdehyde; 2,3-Epoxy-2,3-dihydrobenzoyl-CoA; 2,6-Dihydroxybenzoate; cis-4-Hydroxycyclohexane-1-carboxylate; 4-Oxocyclohex-2-ene-1-carboxylate; 4-Oxocyclohex-2,5-dienecarboxylate

Name of this pathway: Benzoate degradation - Rhodococcus rhodochrous
KEGG pathway rrt00362
Class: Metabolism > Xenobiotics biodegradation and metabolism

Modules complete in this genome
  Benzoate degradation, benzoate => catechol / methylbenzoate => methylcatechol (M00551)
  Catechol ortho-cleavage, catechol => 3-oxoadipate (M00568)

Related pathways
  Glycolysis / Gluconeogenesis; Citrate cycle (TCA cycle); Tyrosine metabolism; Phenylalanine metabolism; Chlorocyclohexane and chlorobenzene degradation; Aminobenzoate degradation; Folate biosynthesis
